Organism: Neisseria wadsworthii 9715. Proteins placed by automatic annotation (unreviewed entries).

Member: apolipoprotein N-acyltransferase (EC 2.3.1.269). Genes: lnt (HMPREF9370_0928, G4CPB8)
  N-terminal S-1,2-diacyl-sn-glyceryl-L-cysteinyl-[lipoprotein] + a glycerophospholipid = N-acyl-S-1,2-diacyl-sn-glyceryl-L-cysteinyl-[lipoprotein] + a 2-acyl-sn-glycero-3-phospholipid + H(+) [RHEA:48228]

Pathway: lipoprotein biosynthesis (N-acyl transfer) (protein modification) in Neisseria wadsworthii 9715.
